MapMan bin: Carbohydrate metabolism > sucrose metabolism > degradation > invertase activities
Species: Zoysia japonica ssp. nagirizaki
Database: MapMan bin assignment (PLAZA 5.0)
Identifier: 3.1.4.1
Parent bin: Carbohydrate metabolism > sucrose metabolism > degradation
Child terms with annotated genes: Carbohydrate metabolism > sucrose metabolism > degradation > invertase activities > acid beta-fructofuranosidase (CWIN) (5); Carbohydrate metabolism > sucrose metabolism > degradation > invertase activities > acid beta-fructofuranosidase (VIN) (2); Carbohydrate metabolism > sucrose metabolism > degradation > invertase activities > alkaline sucrose-specific invertase (CIN) (4)

Carbohydrate metabolism > sucrose metabolism > degradation > invertase activities > acid beta-fructofuranosidase (CWIN) (5):
Zjn_sc00058.1.g03320.1.am.mk, Zjn_sc00013.1.g03650.1.am.mk, Zjn_sc00004.1.g12720.1.am.mkhc, Zjn_sc00006.1.g03840.1.am.mk, Zjn_sc00023.1.g05760.1.sm.mk

Carbohydrate metabolism > sucrose metabolism > degradation > invertase activities > acid beta-fructofuranosidase (VIN) (2):
Zjn_sc00152.1.g00160.1.am.mk, Zjn_sc00155.1.g00360.1.sm.mk

Carbohydrate metabolism > sucrose metabolism > degradation > invertase activities > alkaline sucrose-specific invertase (CIN) (4):
- Zjn_sc00005.1.g01360.1.sm.mkhc
- Zjn_sc00139.1.g00120.1.am.mkhc
- Zjn_sc00058.1.g02480.1.am.mk
- Zjn_sc00006.1.g03160.1.sm.mk
